ZNF554: predicted functional interactions
Reactome functional interaction network. Organism: Homo sapiens.

ZNF554 has a predicted functional interaction (classifier score) with KLF16 (0.89), SALL3 (0.89), SCRT1 (0.91), SP5 (0.89), VEZF1 (0.89), YY2 (0.89), ZBTB11 (0.91), ZBTB22 (0.89), ZBTB24 (0.89), ZBTB3 (0.89), ZBTB40 (0.91), ZBTB41 (0.89), ZBTB42 (0.89), ZBTB46 (0.89), ZBTB47 (0.91), ZBTB7B (0.89), ZBTB8B (0.89), ZFP1 (0.89), ZFP2 (0.89), ZFP28 (0.89), ZFP3 (0.89), ZFP30 (0.89), ZFP42 (0.88), ZFP62 (0.89), ZFP82 (0.89), ZFY (0.89), ZIM3 (0.89), ZKSCAN4 (0.88), ZKSCAN8 (0.91), ZNF10 (0.89), ZNF100 (0.91), ZNF101 (0.91), ZNF107 (0.89), ZNF114 (0.91), ZNF124 (0.89), ZNF132 (0.89), ZNF138 (0.89), ZNF14 (0.89), ZNF140 (0.89), ZNF141 (0.91), ZNF142 (0.91), ZNF143 (0.89), ZNF154 (0.89), ZNF155 (0.89), ZNF157 (0.89), ZNF160 (0.89), ZNF169 (0.89), ZNF17 (0.89), ZNF174 (0.88), ZNF18 (0.88), ZNF180 (0.89), ZNF182 (0.89), ZNF184 (0.89), ZNF19 (0.89), ZNF195 (0.91), ZNF197 (0.89), ZNF20 (0.89), ZNF208 (0.89), ZNF213 (0.91), ZNF214 (0.89), ZNF215 (0.88), ZNF221 (0.89), ZNF222 (0.89), ZNF223 (0.89), ZNF225 (0.89), ZNF229 (0.89), ZNF230 (0.89), ZNF232 (0.88), ZNF233 (0.89), ZNF25 (0.89), ZNF250 (0.89), ZNF251 (0.89), ZNF253 (0.89), ZNF254 (0.89), ZNF257 (0.91), ZNF263 (0.88), ZNF266 (0.89), ZNF273 (0.91), ZNF275 (0.91), ZNF28 (0.89), ZNF285 (0.89), ZNF287 (0.91), ZNF296 (0.89), ZNF30 (0.89), ZNF304 (0.89), ZNF319 (0.89), ZNF32 (0.91), ZNF322 (0.91), ZNF324 (0.89), ZNF329 (0.89), ZNF331 (0.89), ZNF333 (0.89), ZNF337 (0.89), ZNF33A (0.89), ZNF341 (0.89), ZNF343 (0.89), ZNF347 (0.89), ZNF354C (0.89), ZNF358 (0.91), ZNF362 (0.89), ZNF37A (0.89), ZNF382 (0.89), ZNF383 (0.91), ZNF396 (0.91), ZNF397 (0.89), ZNF398 (0.89), ZNF408 (0.91), ZNF410 (0.89), ZNF416 (0.89), ZNF417 (0.89), ZNF419 (0.89), ZNF426 (0.89), ZNF429 (0.89), ZNF430 (0.91), ZNF431 (0.88), ZNF432 (0.89), ZNF433 (0.91), ZNF44 (0.89), ZNF440 (0.89), ZNF441 (0.89), ZNF442 (0.89), ZNF443 (0.88), ZNF444 (0.88), ZNF445 (0.89), ZNF446 (0.88), ZNF449 (0.88), ZNF45 (0.89), ZNF454 (0.89), ZNF460 (0.91), ZNF461 (0.89), ZNF473 (0.89), ZNF479 (0.89), ZNF48 (0.89), ZNF480 (0.89), ZNF483 (0.89), ZNF485 (0.89), ZNF486 (0.91), ZNF491 (0.89), ZNF492 (0.89), ZNF493 (0.89), ZNF496 (0.88), ZNF497 (0.89), ZNF500 (0.88), ZNF502 (0.91), ZNF506 (0.89), ZNF510 (0.89), ZNF514 (0.89), ZNF517 (0.89), ZNF519 (0.91), ZNF524 (0.89).
ZNF554 has a predicted functional interaction (classifier score) with ZNF528 (0.89), ZNF534 (0.89), ZNF547 (0.89), ZNF548 (0.89), ZNF549 (0.89), ZNF555 (0.91), ZNF556 (0.89), ZNF557 (0.91), ZNF558 (0.89), ZNF559 (0.89), ZNF560 (0.89), ZNF561 (0.89), ZNF562 (0.91), ZNF563 (0.89), ZNF564 (0.89), ZNF566 (0.89), ZNF567 (0.89), ZNF568 (0.89), ZNF569 (0.89), ZNF57 (0.91), ZNF571 (0.89), ZNF574 (0.89), ZNF575 (0.91), ZNF577 (0.89), ZNF581 (0.89), ZNF582 (0.89), ZNF583 (0.89), ZNF584 (0.89), ZNF596 (0.89), ZNF597 (0.91), ZNF599 (0.89), ZNF610 (0.89), ZNF611 (0.89), ZNF613 (0.89), ZNF615 (0.89), ZNF621 (0.91), ZNF623 (0.89), ZNF625 (0.89), ZNF626 (0.91), ZNF627 (0.91), ZNF628 (0.89), ZNF629 (0.89), ZNF630 (0.89), ZNF646 (0.89), ZNF649 (0.89), ZNF652 (0.89), ZNF653 (0.89), ZNF658 (0.89), ZNF660 (0.89), ZNF664 (0.91), ZNF665 (0.89), ZNF668 (0.89), ZNF669 (0.89), ZNF670 (0.89), ZNF671 (0.88), ZNF672 (0.89), ZNF676 (0.89), ZNF677 (0.89), ZNF679 (0.89), ZNF680 (0.89), ZNF681 (0.91), ZNF682 (0.91), ZNF683 (0.89), ZNF684 (0.89), ZNF687 (0.89), ZNF688 (0.89), ZNF689 (0.89), ZNF692 (0.91), ZNF696 (0.91), ZNF697 (0.89), ZNF700 (0.89), ZNF701 (0.89), ZNF707 (0.89), ZNF708 (0.89), ZNF709 (0.89), ZNF71 (0.89), ZNF713 (0.91), ZNF714 (0.89), ZNF716 (0.89), ZNF718 (0.89), ZNF726 (0.89), ZNF730 (0.89), ZNF732 (0.89), ZNF736 (0.89), ZNF737 (0.89), ZNF75A (0.89), ZNF75D (0.88), ZNF76 (0.89), ZNF764 (0.89), ZNF765 (0.89), ZNF766 (0.89), ZNF768 (0.89), ZNF77 (0.89), ZNF771 (0.89), ZNF773 (0.89), ZNF777 (0.89), ZNF778 (0.89), ZNF784 (0.89), ZNF785 (0.89), ZNF786 (0.89), ZNF79 (0.89), ZNF791 (0.91), ZNF799 (0.89), ZNF8 (0.89), ZNF80 (0.89), ZNF800 (0.89), ZNF808 (0.97), ZNF81 (0.89), ZNF823 (0.90), ZNF829 (0.89), ZNF844 (0.89), ZNF85 (0.88), ZNF875 (0.89), ZNF878 (0.89), ZNF883 (0.89), ZNF90 (0.88), ZNF92 (0.88), ZNF93 (0.88), ZNF98 (0.89), ZSCAN16 (0.88), ZSCAN2 (0.89), ZSCAN20 (0.88), ZSCAN23 (0.89), ZSCAN25 (0.91), ZSCAN26 (0.88), ZSCAN29 (0.88), ZSCAN30 (0.89), ZSCAN31 (0.91), ZSCAN32 (0.88), ZSCAN4 (0.91), ZSCAN5A (0.88), ZSCAN9 (0.88), ZXDB (0.89).